AGORA2 Microbacterium oleivorans NBRC 103075: CoA synthesis
Organism: Microbacterium oleivorans NBRC 103075
12 reactions and 7 genes.
Reactions are grouped by the subsystem they have in other AGORA2 strains.

reaction | equation | compartment | EC | gene rule | PMID
acyl-carrier protein synthase | apoprotein + CoA -> acyl carrier protein + H+ + adenosine 3,5-bismonophosphate(4-) | cytoplasm | 2.7.8.7 | g.241914.CDS.635 | -
ATP:Pantothenate 4-Phosphotransferase | ATP + pantetheine <-> ADP + H+ + Pantetheine 4-phosphate | cytoplasm | 2.7.1.33 | g.241914.CDS.34 | -
Phosphopantetheine Adenylyltransferase (Ec 2.7.7.3) | ATP + H+ + Pantetheine 4-phosphate -> Dephospho-CoA + Diphosphate | cytoplasm | - | g.241914.CDS.821 | -
Dephospho Coenzyme A Kinase | ATP + Dephospho-CoA -> ADP + CoA + H+ | cytoplasm | 2.7.1.24 | g.241914.CDS.644 | -
2 dehydropantoate formaldehyde lyase 3 methyl 2 oxobutanoate forming | 2-Dehydropantoate <-> 3-methyl-2-oxobutanoate + formaldehyde | cytoplasm | - | g.241914.CDS.2071 | -
3-methyl-2-oxobutanoate hydroxymethyltransferase | 3-methyl-2-oxobutanoate + H2O + 5,10-Methylenetetrahydrofolate -> 2-Dehydropantoate + 5,6,7,8-Tetrahydrofolate | cytoplasm | 2.1.2.11 | g.241914.CDS.2071 | -
2 dehydropantoate 2 reductase | 2-Dehydropantoate + H+ + NADPH <-> NADP+ + (R)-Pantoate | cytoplasm | 1.1.1.169 | g.241914.CDS.310 | -
pantothenate synthase | beta-alanine + ATP + (R)-Pantoate -> AMP + H+ + (R)-Pantothenate + Diphosphate | cytoplasm | 6.3.2.1 | - | -
Pantothenate Kinase | ATP + (R)-Pantothenate -> D-4-Phosphopantothenate + ADP + H+ | cytoplasm | 2.7.1.33 | g.241914.CDS.34 or g.241914.CDS.34 | -
Phosphopantothenate-Cysteine Ligase | D-4-Phosphopantothenate + ATP + L-cysteine -> N-((R)-4-Phosphopantothenoyl)-L-cysteine + AMP + H+ + Diphosphate | cytoplasm | 6.3.2.-, 6.3.2.5 | g.241914.CDS.1184 | -
Phosphopantothenoylcysteine Decarboxylase | N-((R)-4-Phosphopantothenoyl)-L-cysteine + H+ -> CO2 + Pantetheine 4-phosphate | cytoplasm | 4.1.1.36 | g.241914.CDS.1184 and g.241914.CDS.1184 | -
(R)-4-Phosphopantothenate:L-Cysteine Ligase Ec:6.3.2.5 | D-4-Phosphopantothenate + CTP + L-cysteine -> N-((R)-4-Phosphopantothenoyl)-L-cysteine + CMP + H+ + Diphosphate | cytoplasm | 6.3.2.5 | g.241914.CDS.1184 | -

Genes: g.241914.CDS.2071, g.241914.CDS.635, g.241914.CDS.644, g.241914.CDS.310, g.241914.CDS.34, g.241914.CDS.1184, g.241914.CDS.821